ABC transporters - Streptomyces aquilus
KEGG pathway saqu02010
Organism: Streptomyces aquilus (Prokaryotes > Bacteria > Actinomycetota > Streptomyces)
Projected from a reference pathway through KEGG orthologs, so not all of it need apply to this organism.
Class: Environmental Information Processing > Membrane transport

[Interactions and regulation (reference wiring, genes placed by orthology)]
  Orthophosphate is linked to the complex of EJC51_23540 [pstB] + pstA + pstC + pstS/EJC51_26590 [pstS] (relation type not given).
  Teichoic acid is linked to the complex of EJC51_20430 [tagH]/EJC51_39465 [tagH] + EJC51_20425 [tagG]/EJC51_39460 [tagG] (relation type not given).
  Alkanesulfonate is linked to the complex of EJC51_08070 [ssuB] group (EJC51_08070 [ssuB], EJC51_17370 [ssuB], EJC51_28610 [ssuB], EJC51_35265 [ssuB], EJC51_36610 [ssuB], EJC51_46630 [ssuB]) + EJC51_08065 [ssuC] group (EJC51_08065 [ssuC], EJC51_17365 [ssuC], EJC51_28615 [ssuC], EJC51_35270 [ssuC], EJC51_36605 [ssuC], EJC51_46625 [ssuC]) + EJC51_08075 [ssuA] group (EJC51_08075 [ssuA], EJC51_17360 [ssuA], EJC51_28620 [ssuA], EJC51_35275 [ssuA], EJC51_36615 [ssuA], EJC51_46620 [ssuA]) (relation type not given).
  Hemine is linked to the complex of EJC51_42865 [hrtA] + EJC51_42870 [hrtB] (relation type not given).
  Oleandomycin is linked to the complex of EJC51_14960 [oleC4] + EJC51_14965 [oleC5] (relation type not given).
  Spermidine/Putrescine is linked to the complex of EJC51_34490 [potA] + EJC51_34495 [potB] + EJC51_34500 [potC] + EJC51_34430 [potD]/EJC51_34485 [potD] (relation type not given).
  Thiamine is linked to the complex of EJC51_34375 [thiQ] + EJC51_34370 [thiP] + EJC51_34365 [thiB] (relation type not given).
  Molybdate is linked to the complex of EJC51_07535 [modC] + modB + modA (relation type not given).
  L-Glutamate is linked to the complex of EJC51_34985 [gluA]/EJC51_37610 [gluA] + EJC51_34970 [gluD] + EJC51_34975 [gluC] + EJC51_34980 [gluB] (relation type not given).
  2-Aminoethylphosphonate is linked to the complex of EJC51_19530 [phnV] + EJC51_19540 [phnT] + EJC51_19525 [phnS] + EJC51_19535 [phnU] (relation type not given).
  Maltose/Maltodextrin is linked to ugpC/EJC51_11395 [msmX] (relation type not given).
  Betaine/Choline/L-Proline is linked to the complex of EJC51_07200 [proV]/EJC51_10755 [proV]/EJC51_29935 [proV] + EJC51_07195 [proW]/EJC51_10750 [proW]/EJC51_29940 [proW] + EJC51_07190 [proX]/EJC51_29945 [proX] (relation type not given).
  Betaine/Choline/L-Proline is linked to the complex of EJC51_19975 [opuA] group (EJC51_19975 [opuA], EJC51_20990 [opuA], EJC51_36290 [opuA], EJC51_40990 [opuA]) + EJC51_19970 [opuBD] group (EJC51_19970 [opuBD], EJC51_19980 [opuBD], EJC51_20995 [opuBD], EJC51_21000 [opuBD], EJC51_36295 [opuBD], EJC51_36300 [opuBD], EJC51_40955 [opuBD], EJC51_40960 [opuBD]) + EJC51_19985 [opuC] group (EJC51_19985 [opuC], EJC51_21005 [opuC], EJC51_36335 [opuC], EJC51_40965 [opuC]) (relation type not given).
  Galactose oligosaccharide/Cyclomaltodextrin/Maltodextrin is linked to the complex of ugpC/EJC51_11395 [msmX] + EJC51_14845 [ganQ] + EJC51_14850 [ganP] + EJC51_14855 [cycB] (relation type not given).
  L-Valine/L-Leucine/L-Isoleucine is linked to the complex of EJC51_11750 [livF]/EJC51_13530 [livF]/EJC51_37790 [livF] + EJC51_13525 [livG]/EJC51_37795 [livG] + EJC51_13520 [livM]/EJC51_37805 [livM] + EJC51_13515 [livH]/EJC51_37800 [livH] + EJC51_13510 [livK]/EJC51_22370 [livK] (relation type not given).
  Melibiose/Raffinose/Isomaltotriose is linked to the complex of ugpC/EJC51_11395 [msmX] + EJC51_00735 [msmG] group (EJC51_00735 [msmG], EJC51_09335 [msmG], EJC51_20285 [msmG], EJC51_35975 [msmG], EJC51_45750 [msmG]) + EJC51_00740 [msmF] group (EJC51_00740 [msmF], EJC51_09340 [msmF], EJC51_20280 [msmF], EJC51_35970 [msmF], EJC51_45745 [msmF]) + EJC51_00745 [msmE] group (EJC51_00745 [msmE], EJC51_09345 [msmE], EJC51_20275 [msmE], EJC51_35965 [msmE], EJC51_45740 [msmE]) (relation type not given).
  Mannitol/D-Sorbitol is linked to the complex of ugpC/EJC51_11395 [msmX] + EJC51_12665 [smoG] + EJC51_12660 [smoF] + EJC51_12655 [smoE] (relation type not given).
  D-Methionine is linked to the complex of EJC51_10420 [metN] + EJC51_10415 [metI] + EJC51_10405 [metQ]/EJC51_10410 [metQ] (relation type not given).
  Urea is linked to the complex of urtE + urtD + urtC + urtB + urtA/EJC51_06020 [urtA] (relation type not given).
  Sucrose/Maltose/alpha,alpha-Trehalose is linked to the complex of EJC51_20375 [aglE] + ugpC/EJC51_11395 [msmX] + EJC51_20385 [aglG] + EJC51_20380 [aglF] (relation type not given).
  Digalacturonate is linked to the complex of EJC51_42010 [aguG] + EJC51_42005 [aguF] + EJC51_42000 [aguE] (relation type not given).
  Aldotetraouronic acid is linked to the complex of EJC51_34570 [lplC]/EJC51_35820 [lplC] + EJC51_34565 [lplB]/EJC51_35815 [lplB] + EJC51_34560 [lplA]/EJC51_35825 [lplA] (relation type not given).
  Oligopeptide is linked to the complex of EJC51_31585 [oppF] + EJC51_31580 [oppD] + EJC51_31575 [oppC] + EJC51_31570 [oppB] + EJC51_25345 [oppA]/EJC51_31565 [oppA] (relation type not given).
  alpha,alpha-Trehalose/Maltose is linked to the complex of EJC51_46310 [thuG] + EJC51_46305 [thuF] + EJC51_46300 [thuE] (relation type not given).
  N-Acetyl-D-glucosamine is linked to the complex of EJC51_35880 [ngcG] + EJC51_35875 [ngcF] + ngcE (relation type not given).
  Cellobiose is linked to the complex of ugpC/EJC51_11395 [msmX] + EJC51_19295 [cebG]/EJC51_38900 [cebG] + EJC51_19290 [cebF]/EJC51_38905 [cebF] + EJC51_19285 [cebE]/EJC51_38910 [cebE] (relation type not given).
  Chitobiose is linked to the complex of EJC51_36195 [chiG]/EJC51_40455 [chiG] + EJC51_36200 [chiF]/EJC51_40450 [chiF] + EJC51_36205 [chiE]/EJC51_40445 [chiE] (relation type not given).
  alpha-1,5-L-Arabinobiose/alpha-1,5-L-Arabinotriose/alpha-1,5-L-Arabinotetraose is linked to ugpC/EJC51_11395 [msmX] (relation type not given).
  Chitobiose is linked to the complex of EJC51_20065 [dasC]/EJC51_32210 [dasC] + EJC51_20070 [dasB]/EJC51_32205 [dasB] + EJC51_20075 [dasA]/EJC51_32200 [dasA] + ugpC/EJC51_11395 [msmX] (relation type not given).
  Coelichelin/Fe-enterobactin is linked to the complex of EJC51_19190 [desE]/EJC51_07375 [fagD]/EJC51_41760 [fagD] + EJC51_07390 [fepD]/EJC51_11950 [fepD]/EJC51_41775 [fepD] + EJC51_07380 [fepC]/EJC51_11940 [fepC]/EJC51_41765 [fepC] + EJC51_07385 [fepG]/EJC51_11945 [fepG]/EJC51_41770 [fepG] (relation type not given).
  D-Glucose/D-Mannose is linked to ugpC/EJC51_11395 [msmX] (relation type not given).
  Adenosine/Inosine/Uridine is linked to the complex of EJC51_11060 [bmpA]/EJC51_30305 [bmpA]/EJC51_30310 [bmpA] + EJC51_11075 [nupC]/EJC51_30325 [nupC] + EJC51_11065 [nupA]/EJC51_30315 [nupA] + EJC51_11070 [nupB]/EJC51_30320 [nupB] (relation type not given).
  Zinc cation is linked to the complex of EJC51_16510 [znuC] + EJC51_16515 [znuB] + EJC51_16505 [znuA] (relation type not given).
  D-Xylose is linked to the complex of EJC51_35895 [xylG] + EJC51_35900 [xylH] + EJC51_25585 [xylF]/EJC51_26245 [xylF]/EJC51_35890 [xylF] (relation type not given).
  AI-2/D-Ribose/D-Xylose is linked to the complex of EJC51_00655 [rbsA] group (EJC51_00655 [rbsA], EJC51_18925 [rbsA], EJC51_38370 [rbsA], EJC51_43005 [rbsA]) + EJC51_00645 [rbsC] group (EJC51_00645 [rbsC], EJC51_00650 [rbsC], EJC51_38375 [rbsC], EJC51_43010 [rbsC]) + EJC51_00660 [rbsB] group (EJC51_00660 [rbsB], EJC51_03550 [rbsB], EJC51_18930 [rbsB], EJC51_38380 [rbsB], EJC51_40490 [rbsB], EJC51_43015 [rbsB]) (relation type not given).
  D-Galactofuranose is linked to the complex of EJC51_15940 [ytfQ] + EJC51_15935 [ytfR] + yjfF/EJC51_15930 [ytfT] (relation type not given).
  Cobalt ion is linked to the complex of cbiQ + EJC51_21500 [cbiM] + EJC51_21510 [cbiO] (relation type not given).
  Nickel is linked to the complex of cbiQ + EJC51_21500 [cbiM] + EJC51_21510 [cbiO] (relation type not given).
  Biotin is linked to EJC51_17350 [bioY] (relation type not given).
  D-Rhamnose is linked to the complex of EJC51_41030 [rhaT] + EJC51_41040 [rhaQ] + EJC51_41035 [rhaP] + rhaS (relation type not given).
  Biotin is linked to the complex of EJC51_15480 [ecfT] + EJC51_17350 [bioY] (relation type not given).

[Genes]
  EJC51_13525: ABC transporter ATP-binding protein [K01995]
  EJC51_37795: ABC transporter ATP-binding protein [K01995]
  EJC51_11750: ATP-binding cassette domain-containing protein [K01996]
  EJC51_13530: ABC transporter ATP-binding protein [K01996]
  EJC51_37790: ABC transporter ATP-binding protein [K01996]
  EJC51_13515: branched-chain amino acid ABC transporter permease [K01997]
  EJC51_37800: branched-chain amino acid ABC transporter permease [K01997]
  EJC51_13520: branched-chain amino acid ABC transporter permease [K01998]
  EJC51_37805: branched-chain amino acid ABC transporter permease [K01998]
  EJC51_13510: branched-chain amino acid ABC transporter substrate-binding protein [K01999]
  EJC51_22370: hypothetical protein [K01999]
  EJC51_07200: ATP-binding cassette domain-containing protein [K02000; EC 7.6.2.9]
  EJC51_10755: glycine betaine\/L-proline ABC transporter ATP-binding protein [K02000; EC 7.6.2.9]
  EJC51_29935: ATP-binding cassette domain-containing protein [K02000; EC 7.6.2.9]
  EJC51_07195: ABC transporter permease subunit [K02001]
  EJC51_10750: ABC transporter permease subunit [K02001]
  EJC51_29940: ABC transporter permease subunit [K02001]
  EJC51_07190: glycine/betaine ABC transporter substrate-binding protein [K02002]
  EJC51_29945: glycine/betaine ABC transporter substrate-binding protein [K02002]
  EJC51_21510: ABC transporter ATP-binding protein [K02006]
  EJC51_21500: cobalt ABC transporter permease [K02007]
  cbiQ (EJC51_21505): cobalt ECF transporter T component CbiQ [K02008]
  EJC51_07535: ABC transporter ATP-binding protein [K02017; EC 7.3.2.5]
  modB (EJC51_07530): molybdate ABC transporter permease subunit [K02018]
  modA (EJC51_07525): molybdate ABC transporter substrate-binding protein [K02020]
  EJC51_23540: phosphate ABC transporter ATP-binding protein [K02036; EC 7.3.2.1]
  pstC (EJC51_23530): phosphate ABC transporter permease subunit PstC [K02037]
  pstA (EJC51_23535): phosphate ABC transporter permease PstA [K02038]
  pstS (EJC51_23525): phosphate ABC transporter substrate-binding protein PstS [K02040]
  EJC51_26590: phosphate ABC transporter substrate-binding protein [K02040]
  EJC51_34375: ABC transporter ATP-binding protein [K02062; EC 7.6.2.15]
  EJC51_34370: iron ABC transporter permease [K02063]
  EJC51_34365: thiamine ABC transporter substrate-binding protein [K02064]
  EJC51_10420: ATP-binding cassette domain-containing protein [K02071]
  EJC51_10415: ABC transporter permease [K02072]
  EJC51_10405: ABC transporter substrate-binding protein [K02073]
  EJC51_10410: ABC transporter substrate-binding protein [K02073]
  EJC51_17350: biotin transporter BioY [K03523]
  EJC51_19985: glycine betaine ABC transporter substrate-binding protein [K05845]
  EJC51_21005: ABC transporter substrate-binding protein [K05845]
  EJC51_36335: ABC transporter substrate-binding protein [K05845]
  EJC51_40965: ABC transporter substrate-binding protein [K05845]
  EJC51_19970: ABC transporter permease [K05846]
  EJC51_19980: ABC transporter permease [K05846]
  EJC51_20995: ABC transporter permease [K05846]
  EJC51_21000: ABC transporter permease [K05846]
  EJC51_36295: ABC transporter permease [K05846]
  EJC51_36300: ABC transporter permease [K05846]
  EJC51_40955: ABC transporter permease [K05846]
  EJC51_40960: ABC transporter permease [K05846]
  EJC51_19975: ATP-binding cassette domain-containing protein [K05847; EC 7.6.2.9]
  EJC51_20990: ATP-binding cassette domain-containing protein [K05847; EC 7.6.2.9]
  EJC51_36290: ATP-binding cassette domain-containing protein [K05847; EC 7.6.2.9]
  EJC51_40990: ATP-binding cassette domain-containing protein [K05847; EC 7.6.2.9]
  EJC51_18940: D-ribose pyranase [K06726; EC 5.4.99.62]
  EJC51_11060: BMP family ABC transporter substrate-binding protein [K07335]
  EJC51_30305: BMP family ABC transporter substrate-binding protein [K07335]
  EJC51_30310: BMP family ABC transporter substrate-binding protein [K07335]
  EJC51_20425: ABC transporter permease [K09692]
  EJC51_39460: ABC transporter permease [K09692]
  EJC51_20430: ABC transporter ATP-binding protein [K09693; EC 7.5.2.4]
  EJC51_39465: ABC transporter ATP-binding protein [K09693; EC 7.5.2.4]
  EJC51_20335: ABC transporter permease [K09811]
  ftsE (EJC51_20340): cell division ATP-binding protein FtsE [K09812]
  EJC51_42870: ABC transporter permease [K09813]
  EJC51_42865: ABC transporter ATP-binding protein [K09814; EC 7.6.2.-]
  EJC51_16505: zinc ABC transporter substrate-binding protein [K09815]
  EJC51_16515: metal ABC transporter permease [K09816]
  EJC51_16510: metal ABC transporter ATP-binding protein [K09817; EC 7.2.2.20]
  EJC51_34980: glutamate ABC transporter substrate-binding protein [K10005]
  EJC51_34975: amino acid ABC transporter permease [K10006]
  EJC51_34970: amino acid ABC transporter permease [K10007]
  EJC51_34985: amino acid ABC transporter ATP-binding protein [K10008; EC 7.4.2.1]
  EJC51_37610: amino acid ABC transporter ATP-binding protein [K10008; EC 7.4.2.1]
  ugpC (EJC51_04535): sn-glycerol-3-phosphate ABC transporter ATP-binding protein UgpC [K10112; EC 7.5.2.-]
  EJC51_11395: ABC transporter ATP-binding protein [K10112; EC 7.5.2.-]
  ugpC (EJC51_23105): sn-glycerol-3-phosphate ABC transporter ATP-binding protein UgpC [K10112; EC 7.5.2.-]
  EJC51_00745: extracellular solute-binding protein [K10117]
  EJC51_09345: extracellular solute-binding protein [K10117]
  EJC51_20275: extracellular solute-binding protein [K10117]
  EJC51_35965: carbohydrate ABC transporter substrate-binding protein [K10117]
  EJC51_45740: carbohydrate ABC transporter substrate-binding protein [K10117]
  EJC51_00740: sugar ABC transporter permease [K10118]
  EJC51_09340: sugar ABC transporter permease [K10118]
  EJC51_20280: sugar ABC transporter permease [K10118]
  EJC51_35970: sugar ABC transporter permease [K10118]
  EJC51_45745: sugar ABC transporter permease [K10118]
  EJC51_00735: carbohydrate ABC transporter permease [K10119]
  EJC51_09335: carbohydrate ABC transporter permease [K10119]
  EJC51_20285: carbohydrate ABC transporter permease [K10119]
  EJC51_35975: carbohydrate ABC transporter permease [K10119]
  EJC51_45750: carbohydrate ABC transporter permease [K10119]
  ngcE (EJC51_35870): carbohydrate ABC transporter, N-acetylglucosamine/diacetylchitobiose-binding protein [K10200]
  EJC51_35875: sugar ABC transporter permease [K10201]
  EJC51_35880: carbohydrate ABC transporter permease [K10202]
  EJC51_12655: sugar ABC transporter substrate-binding protein [K10227]
  EJC51_12660: sugar ABC transporter permease [K10228]
  EJC51_12665: carbohydrate ABC transporter permease [K10229]
  EJC51_20375: carbohydrate ABC transporter substrate-binding protein [K10232]
  EJC51_20380: sugar ABC transporter permease [K10233]
  EJC51_20385: carbohydrate ABC transporter permease [K10234]
  EJC51_46300: ABC transporter substrate-binding protein [K10236]
  EJC51_46305: sugar ABC transporter permease [K10237]
  EJC51_46310: carbohydrate ABC transporter permease [K10238]
  EJC51_19285: extracellular solute-binding protein [K10240]
  EJC51_38910: extracellular solute-binding protein [K10240]
  EJC51_19290: sugar ABC transporter permease [K10241]
  EJC51_38905: sugar ABC transporter permease [K10241]
  EJC51_19295: carbohydrate ABC transporter permease [K10242]
  EJC51_38900: carbohydrate ABC transporter permease [K10242]
  EJC51_00660: sugar ABC transporter substrate-binding protein [K10439]
  EJC51_03550: sugar ABC transporter substrate-binding protein [K10439]
  EJC51_18930: transporter [K10439]
  EJC51_38380: sugar ABC transporter substrate-binding protein [K10439]
  EJC51_40490: sugar ABC transporter substrate-binding protein [K10439]
  EJC51_43015: sugar ABC transporter substrate-binding protein [K10439]
  EJC51_00645: ABC transporter permease [K10440]
  EJC51_00650: ABC transporter permease [K10440]
  EJC51_38375: ABC transporter permease [K10440]
  EJC51_43010: ABC transporter permease [K10440]
  EJC51_00655: sugar ABC transporter ATP-binding protein [K10441; EC 7.5.2.7]
  EJC51_18925: sugar ABC transporter ATP-binding protein [K10441; EC 7.5.2.7]
  EJC51_38370: sugar ABC transporter ATP-binding protein [K10441; EC 7.5.2.7]
  EJC51_43005: sugar ABC transporter ATP-binding protein [K10441; EC 7.5.2.7]
  EJC51_25585: sugar ABC transporter substrate-binding protein [K10543]
  EJC51_26245: sugar ABC transporter substrate-binding protein [K10543]
  EJC51_35890: sugar ABC transporter substrate-binding protein [K10543]
  EJC51_35900: sugar ABC transporter permease [K10544]
  EJC51_35895: sugar ABC transporter ATP-binding protein [K10545; EC 7.5.2.10]
  EJC51_15965: sugar ABC transporter substrate-binding protein [K10546]
  EJC51_21810: sugar ABC transporter substrate-binding protein [K10546]
  EJC51_15975: sugar ABC transporter permease [K10547]
  EJC51_15970: sugar ABC transporter ATP-binding protein [K10548; EC 7.5.2.-]
  rhaS (EJC51_41045): rhamnose ABC transporter substrate-binding protein [K10559]
  EJC51_41035: ABC transporter permease [K10560]
  EJC51_41040: ABC transporter permease [K10561]
  EJC51_41030: sugar ABC transporter ATP-binding protein [K10562; EC 7.5.2.-]
  EJC51_15935: sugar ABC transporter ATP-binding protein [K10820; EC 7.5.2.9]
  EJC51_31585: dipeptide ABC transporter ATP-binding protein [K10823]
  EJC51_34430: extracellular solute-binding protein [K11069]
  EJC51_34485: spermidine/putrescine ABC transporter substrate-binding protein [K11069]
  EJC51_34500: ABC transporter permease [K11070]
  EJC51_34495: ABC transporter permease [K11071]
  EJC51_34490: ABC transporter ATP-binding protein [K11072; EC 7.6.2.11]
  EJC51_19525: 2-aminoethylphosphonate ABC transporter substrate-binding protein [K11081]
  EJC51_19530: ABC transporter permease subunit [K11082]
  EJC51_19535: 2-aminoethylphosphonate ABC transporter permease subunit [K11083]
  EJC51_19540: ABC transporter ATP-binding protein [K11084]
  EJC51_06020: hypothetical protein [K11959]
  urtA (EJC51_06025): urea ABC transporter substrate-binding protein [K11959]
  urtB (EJC51_06030): urea ABC transporter permease subunit UrtB [K11960]
  urtC (EJC51_06035): urea ABC transporter permease subunit UrtC [K11961]
  urtD (EJC51_06040): urea ABC transporter ATP-binding protein UrtD [K11962]
  urtE (EJC51_06045): urea ABC transporter ATP-binding subunit UrtE [K11963]
  EJC51_08075: ABC transporter substrate-binding protein [K15553]
  EJC51_17360: ABC transporter substrate-binding protein [K15553]
  EJC51_28620: ABC transporter substrate-binding protein [K15553]
  EJC51_35275: transporter substrate-binding domain-containing protein [K15553]
  EJC51_36615: aliphatic sulfonate ABC transporter substrate-binding protein [K15553]
  EJC51_46620: transporter substrate-binding domain-containing protein [K15553]
  EJC51_08065: ABC transporter permease [K15554]
  EJC51_17365: ABC transporter permease [K15554]
  EJC51_28615: ABC transporter permease [K15554]
  EJC51_35270: ABC transporter permease [K15554]
  EJC51_36605: ABC transporter permease [K15554]
  EJC51_46625: ABC transporter permease [K15554]
  EJC51_08070: ABC transporter ATP-binding protein [K15555; EC 7.6.2.14]
  EJC51_17370: ABC transporter ATP-binding protein [K15555; EC 7.6.2.14]
  EJC51_28610: ABC transporter ATP-binding protein [K15555; EC 7.6.2.14]
  EJC51_35265: ABC transporter ATP-binding protein [K15555; EC 7.6.2.14]
  EJC51_36610: ABC transporter ATP-binding protein [K15555; EC 7.6.2.14]
  EJC51_46630: ABC transporter ATP-binding protein [K15555; EC 7.6.2.14]
  EJC51_25345: ABC transporter substrate-binding protein [K15580]
  EJC51_31565: ABC transporter substrate-binding protein [K15580]
  EJC51_31570: ABC transporter permease [K15581]
  EJC51_31575: ABC transporter permease [K15582]
  EJC51_31580: ABC transporter ATP-binding protein [K15583]
  EJC51_14855: extracellular solute-binding protein [K15770]
  EJC51_14850: sugar ABC transporter permease [K15771]
  EJC51_14845: sugar ABC transporter permease [K15772]
  cydD (EJC51_24460): thiol reductant ABC exporter subunit CydD [K16014]
  EJC51_15480: energy-coupling factor transporter transmembrane protein EcfT [K16785]
  EJC51_42000: extracellular solute-binding protein [K17241]
  EJC51_42005: sugar ABC transporter permease [K17242]
  EJC51_42010: carbohydrate ABC transporter permease [K17243]
  EJC51_36205: extracellular solute-binding protein [K17244]
  EJC51_40445: sugar ABC transporter substrate-binding protein [K17244]
  EJC51_36200: sugar ABC transporter permease [K17245]
  EJC51_40450: sugar ABC transporter permease [K17245]
  EJC51_36195: carbohydrate ABC transporter permease [K17246]
  EJC51_40455: carbohydrate ABC transporter permease [K17246]
  EJC51_34560: extracellular solute-binding protein [K17318]
  EJC51_35825: extracellular solute-binding protein [K17318]
  EJC51_34565: sugar ABC transporter permease [K17319]
  EJC51_35815: sugar ABC transporter permease [K17319]
  EJC51_34570: carbohydrate ABC transporter permease [K17320]
  EJC51_35820: carbohydrate ABC transporter permease [K17320]
  EJC51_20075: extracellular solute-binding protein [K17329]
  EJC51_32200: extracellular solute-binding protein [K17329]
  EJC51_20070: sugar ABC transporter permease [K17330]
  EJC51_32205: sugar ABC transporter permease [K17330]
  EJC51_20065: carbohydrate ABC transporter permease [K17331]
  EJC51_32210: carbohydrate ABC transporter permease [K17331]
  EJC51_14960: ATP-binding cassette domain-containing protein [K18232]
  EJC51_14965: ABC transporter permease [K18233]
  EJC51_16255: ABC transporter ATP-binding protein [K18887]
  EJC51_16260: ABC transporter ATP-binding protein [K18888]
  EJC51_07390: iron ABC transporter permease [K23186]
  EJC51_11950: iron ABC transporter permease [K23186]
  EJC51_41775: iron ABC transporter permease [K23186]
  EJC51_07385: iron ABC transporter permease [K23187]
  EJC51_11945: hypothetical protein [K23187]
  EJC51_41770: iron ABC transporter permease [K23187]
  EJC51_07380: ABC transporter ATP-binding protein [K23188; EC 7.2.2.17, 7.2.2.-]
  EJC51_11940: ABC transporter ATP-binding protein [K23188; EC 7.2.2.17, 7.2.2.-]
  EJC51_41765: ABC transporter ATP-binding protein [K23188; EC 7.2.2.17, 7.2.2.-]
  EJC51_15940: ABC transporter substrate-binding protein [K23508]
  yjfF (EJC51_15925): sugar ABC transporter permease YjfF [K23509]
  EJC51_15930: ABC transporter permease [K23509]
  EJC51_11070: ABC transporter permease [K23535]
  EJC51_30320: ABC transporter permease [K23535]
  EJC51_11075: ABC transporter permease [K23536]
  EJC51_30325: ABC transporter permease [K23536]
  EJC51_11065: ABC transporter ATP-binding protein [K23537]
  EJC51_30315: ABC transporter ATP-binding protein [K23537]
  EJC51_07375: iron-siderophore ABC transporter substrate-binding protein [K25286]
  EJC51_41760: iron-siderophore ABC transporter substrate-binding protein [K25286]
  EJC51_19190: ABC transporter substrate-binding protein [K25287]
